EMBL GEMs Frankia alni ACN14a ACN14A: Fatty acid activation
Organism: Frankia alni ACN14a ACN14A
6 reactions and 7 genes.
The model file names no subsystems; reactions are grouped by the subsystem or pathway that their identifiers have in BiGG, VMH, KEGG or MetaCyc, so a group may be only a fragment of its pathway.

- ATP + CoA + Hexadecanoate (n-C16:0) -> AMP + Palmitoyl-CoA (n-C16:0CoA) + Diphosphate in the cytosol. Fatty acid  CoA ligase  hexadecanoate (EC 6.2.1.3), encoded by WP_011601976.1 or WP_011602861.1 or WP_011603770.1 or WP_011604566.1 or WP_011604597.1 or WP_011604653.1 or WP_011606206.1.
- ATP + CoA + Hexadecenoate (n-C16:1) -> AMP + Hexadecenoyl-CoA (n-C16:1CoA) + Diphosphate in the cytosol. Fatty acid  CoA ligase  hexadecenoate, encoded by WP_011601976.1 or WP_011603770.1 or WP_011604597.1 or WP_011604653.1.
- ATP + CoA + Octadecanoate (n-C18:0) -> AMP + Diphosphate + Stearoyl-CoA (n-C18:0CoA) in the cytosol. Fatty acid  CoA ligase  octadecanoate (EC 6.2.1.3), encoded by WP_011604597.1.
- ATP + CoA + Octadecenoate (n-C18:1) -> AMP + Octadecenoyl-CoA (n-C18:1CoA) + Diphosphate in the cytosol. Fatty acid  CoA ligase  octadecenoate, encoded by WP_011601976.1 or WP_011603770.1 or WP_011604597.1 or WP_011604653.1.
- ATP + CoA + Arachidic acid -> AMP + Diphosphate + Arachidyl coenzyme A in the cytosol. Fatty-acid--CoA ligase, encoded by WP_011604597.1.
- ATP + CoA + Octanoate (n-C8:0) -> AMP + Octanoyl-CoA (n-C8:0CoA) + Diphosphate in the cytosol. Fatty-acid--CoA ligase (octanoate) (EC 6.2.1.3), encoded by WP_011602861.1 or WP_011604597.1.

Genes: WP_011601976.1, WP_011602861.1, WP_011603770.1, WP_011604566.1, WP_011604597.1, WP_011604653.1, WP_011606206.1